A KEGG organism pathway
Organism: Halomonas piscis (Prokaryotes > Bacteria > other Gammaproteobacteria > Halomonas)
Derived from the reference map by orthology, which does not show that the pathway is active here.

[Reaction sequence 1 (genes listed for only part of it)]
Step 1: L-Aspartate => 4-Phospho-L-aspartate. ATP + L-Aspartate <=> ADP + 4-Phospho-L-aspartate (R00480, EC 2.7.2.4). Catalysed by aspartate kinase: P1P91_11710.
Step 2: 4-Phospho-L-aspartate => L-Aspartate 4-semialdehyde. L-Aspartate 4-semialdehyde + Orthophosphate + NADP+ <=> 4-Phospho-L-aspartate + NADPH + H+ (R02291, EC 1.2.1.11). Catalysed by aspartate-semialdehyde dehydrogenase: asd (P1P91_09465).
Step 3: L-Aspartate 4-semialdehyde <=> L-Homoserine. L-Homoserine + NAD+ <=> L-Aspartate 4-semialdehyde + NADH + H+ (R01773, EC 1.1.1.3). Catalysed by homoserine dehydrogenase: P1P91_03305. Alternatively: L-Homoserine + NADP+ <=> L-Aspartate 4-semialdehyde + NADPH + H+ (R01775, EC 1.1.1.3). Catalysed by homoserine dehydrogenase: P1P91_03305.
Step 4: L-Homoserine <=> O-Succinyl-L-homoserine. Succinyl-CoA + L-Homoserine <=> CoA + O-Succinyl-L-homoserine (R01777, EC 2.3.1.46). Catalysed by homoserine O-acetyltransferase/O-succinyltransferase: P1P91_02990.
Step 5: O-Succinyl-L-homoserine => L-Cystathionine. Reaction R03260. No gene is listed for this step.
Step 6: From the product of step 3: L-Homoserine => O-Phospho-L-homoserine. Reaction R01771. No gene is listed for this step.
Step 7: O-Phospho-L-homoserine => L-Cystathionine. Reaction R13363. No gene is listed for this step.
Step 8: L-Cystathionine => L-Homocysteine. L-Cystathionine + H2O <=> L-Homocysteine + Ammonia + Pyruvate (R01286, EC 4.4.1.13). Catalysed by cysteine-S-conjugate beta-lyase: P1P91_13535.
Step 9: L-Homocysteine => L-Methionine. 5-Methyltetrahydrofolate + L-Homocysteine <=> Tetrahydrofolate + L-Methionine (R00946, EC 2.1.1.13). Catalysed by 5-methyltetrahydrofolate--homocysteine methyltransferase: metH (P1P91_08215). Alternatively: 5-Methyltetrahydropteroyltri-L-glutamate + L-Homocysteine <=> Tetrahydropteroyltri-L-glutamate + L-Methionine (R04405, EC 2.1.1.14). Catalysed by 5-methyltetrahydropteroyltriglutamate--homocysteine methyltransferase: metE (P1P91_12835), P1P91_04590.

[Reaction sequence 2 (genes listed for only part of it)]
Step 1: L-Methionine => S-Adenosyl-L-methionine. Orthophosphate + Diphosphate + S-Adenosyl-L-methionine <=> ATP + L-Methionine + H2O (R00177, EC 2.5.1.6). Catalysed by S-adenosylmethionine synthetase: metK (P1P91_14610).
Step 2: S-Adenosyl-L-methionine => S-Adenosyl-L-homocysteine. Reaction R10404. No gene is listed for this step.
Step 3: S-Adenosyl-L-homocysteine => S-Ribosyl-L-homocysteine. S-Adenosyl-L-homocysteine + H2O <=> S-Ribosyl-L-homocysteine + Adenine (R00194, EC 3.2.2.9). Catalysed by adenosylhomocysteine nucleosidase: mtnN (P1P91_08630).
Step 4: S-Ribosyl-L-homocysteine => L-Homocysteine. S-Ribosyl-L-homocysteine <=> (S)-4,5-Dihydroxypentane-2,3-dione + L-Homocysteine (R01291, EC 4.4.1.21). Catalysed by S-ribosylhomocysteine lyase: P1P91_12245.
Step 5: L-Homocysteine => L-Cystathionine. Reaction R10305. No gene is listed for this step.
Step 6: L-Cystathionine <=> L-Cysteine. Reaction R01001. No gene is listed for this step.

[Further reactions]
- 5'-Methylthioadenosine => 5-Methylthio-D-ribose. 5'-Methylthioadenosine + H2O <=> Adenine + 5-Methylthio-D-ribose (R01401, EC 3.2.2.9). Catalysed by adenosylhomocysteine nucleosidase: mtnN.
- 5'-Methylthioadenosine => S-Methyl-5-thio-D-ribose 1-phosphate. 5'-Methylthioadenosine + Orthophosphate <=> Adenine + S-Methyl-5-thio-D-ribose 1-phosphate (R01402, EC 2.4.2.28). Catalysed by purine-nucleoside/S-methyl-5'-thioadenosine phosphorylase / adenosine deaminase: pgeF (P1P91_02710).
- L-Serine <=> O-Acetyl-L-serine. L-Serine + Acetyl-CoA <=> O-Acetyl-L-serine + CoA (R00586, EC 2.3.1.30). Catalysed by serine O-acetyltransferase: cysE (P1P91_04140).
- Methanethiol => L-Methionine. O-Acetyl-L-homoserine + Methanethiol <=> L-Methionine + Acetate (R00651, EC 2.5.1.49). Catalysed by O-acetylhomoserine (thiol)-lyase: P1P91_07995.
- L-Homoserine => O-Acetyl-L-homoserine. Acetyl-CoA + L-Homoserine <=> CoA + O-Acetyl-L-homoserine (R01776, EC 2.3.1.31). Catalysed by homoserine O-acetyltransferase/O-succinyltransferase: P1P91_02990.
- O-Acetyl-L-homoserine => L-Homocysteine. O-Acetyl-L-homoserine + Hydrogen sulfide <=> L-Homocysteine + Acetate (R01287, EC 2.5.1.49). Catalysed by O-acetylhomoserine (thiol)-lyase: P1P91_07995.
- O-Acetyl-L-homoserine => L-Homocysteine. O-Acetyl-L-homoserine + Thiosulfate + Thioredoxin + H+ <=> L-Homocysteine + Sulfite + Thioredoxin disulfide + Acetate (R02026). Catalysed by O-acetylhomoserine (thiol)-lyase: P1P91_07995.
- 2-Oxobutanoate <=> (S)-2-Aminobutanoate. (S)-2-Aminobutanoate + 2-Oxoglutarate <=> 2-Oxobutanoate + L-Glutamate (R10991, EC 2.6.1.42). Catalysed by branched-chain amino acid aminotransferase: P1P91_03720.
- (S)-2-Aminobutanoate => gamma-L-Glutamyl-L-2-aminobutyrate. ATP + L-Glutamate + (S)-2-Aminobutanoate <=> ADP + Orthophosphate + gamma-L-Glutamyl-L-2-aminobutyrate (R10993, EC 6.3.2.2). Catalysed by glutamate---cysteine ligase: gshA (P1P91_06180).
- gamma-L-Glutamyl-L-2-aminobutyrate => Ophthalmate. ATP + gamma-L-Glutamyl-L-2-aminobutyrate + Glycine <=> ADP + Orthophosphate + Ophthalmate (R10994, EC 6.3.2.3). Catalysed by glutathione synthase: gshB (P1P91_14695).
- O-Succinyl-L-homoserine => L-Homocysteine. O-Succinyl-L-homoserine + Hydrogen sulfide <=> L-Homocysteine + Succinate (R01288, EC 2.5.1.-). Catalysed by O-succinylhomoserine sulfhydrylase: P1P91_09410.
- L-Cysteine <=> Pyruvate. L-Cysteine + H2O <=> Hydrogen sulfide + Pyruvate + Ammonia (R00782, EC 4.4.1.13). Catalysed by cysteine-S-conjugate beta-lyase: P1P91_13535.
- 3-Sulfino-L-alanine => 3-Sulfinylpyruvate. 3-Sulfino-L-alanine + 2-Oxoglutarate <=> 3-Sulfinylpyruvate + L-Glutamate (R02619, EC 2.6.1.1). Catalysed by aspartate aminotransferase: P1P91_09385.
- Mercaptopyruvate => Pyruvate. Mercaptopyruvate + Thioredoxin <=> Hydrogen sulfide + Pyruvate + Thioredoxin disulfide (R03105, EC 2.8.1.2). Catalysed by thiosulfate/3-mercaptopyruvate sulfurtransferase: P1P91_06675, P1P91_07320.
- L-Cysteine <=> Mercaptopyruvate. L-Cysteine + 2-Oxoglutarate <=> Mercaptopyruvate + Glutamate (R00896, EC 2.6.1.1). Catalysed by aspartate aminotransferase: P1P91_09385.
- L-Cysteate <=> 3-Sulfopyruvate. L-Cysteate + 2-Oxoglutarate <=> 3-Sulfopyruvate + L-Glutamate (R02433, EC 2.6.1.1). Catalysed by aspartate aminotransferase: P1P91_09385.
- L-Cysteate => HSO3- + Pyruvate. L-Cysteate + H2O <=> Pyruvate + HSO3- + Ammonia (R07634, EC 4.4.1.25). Catalysed by L-cysteate sulfo-lyase: P1P91_13845.
- L-Cystine => Thiocysteine. L-Cystine + H2O <=> Pyruvate + Ammonia + Thiocysteine (R02408, EC 4.4.1.13). Catalysed by cysteine-S-conjugate beta-lyase: P1P91_13535.
- O-Phospho-L-serine <=> 3-Phosphonooxypyruvate. O-Phospho-L-serine + 2-Oxoglutarate <=> 3-Phosphonooxypyruvate + L-Glutamate (R04173, EC 2.6.1.52). Catalysed by phosphoserine aminotransferase: serC (P1P91_08865).
- 3-Phosphonooxypyruvate <=> 3-Phospho-D-glycerate. 3-Phospho-D-glycerate + NAD+ <=> 3-Phosphonooxypyruvate + NADH + H+ (R01513, EC 1.1.1.95). Catalysed by D-3-phosphoglycerate dehydrogenase / 2-oxoglutarate reductase: serA (P1P91_01905).
- O-Acetyl-L-serine => S-Sulfo-L-cysteine. O-Acetyl-L-serine + Thiosulfate <=> S-Sulfo-L-cysteine + Acetate (R03132, EC 2.5.1.144). Catalysed by S-sulfo-L-cysteine synthase (O-acetyl-L-serine-dependent): cysM (P1P91_07470).
- L-Methionine S-oxide => L-Methionine. L-Methionine + Thioredoxin disulfide + H2O <=> L-Methionine S-oxide + Thioredoxin (R02025, EC 1.8.4.14). Catalysed by L-methionine (R)-S-oxide reductase: P1P91_07620.
- (2R)-3-Sulfolactate <=> 3-Sulfopyruvate. (2R)-3-Sulfolactate + NAD+ <=> 3-Sulfopyruvate + NADH + H+ (R07136, EC 1.1.1.37). Catalysed by malate dehydrogenase: P1P91_06210.
- D-Cysteate + H2O <=> Pyruvate + HSO3- + Ammonia (R13759). Catalysed by L-cysteate sulfo-lyase: P1P91_13845.

This pathway is Cysteine and methionine metabolism - Halomonas piscis.
KEGG pathway hpis00270
Class: Metabolism > Amino acid metabolism
